RNA biosynthesis > RNA polymerase III-dependent transcription > TFIIIb transcription factor complex
Aquilegia oxysepala, MapMan bin assignment (PLAZA 5.0)

Identifier: 15.4.3
Parent bin: RNA biosynthesis > RNA polymerase III-dependent transcription
Child terms with annotated genes: RNA biosynthesis > RNA polymerase III-dependent transcription > TFIIIb transcription factor complex > component BRF1 (3); RNA biosynthesis > RNA polymerase III-dependent transcription > TFIIIb transcription factor complex > component BDP1 (1)

RNA biosynthesis > RNA polymerase III-dependent transcription > TFIIIb transcription factor complex > component BRF1 (3):
Aqoxy4G00023, Aqoxy5G01199, Aqoxy4G00362

RNA biosynthesis > RNA polymerase III-dependent transcription > TFIIIb transcription factor complex > component BDP1 (1):
Aqoxy2G03991
